Benzoate degradation - Novosphingobium resinovorum
KEGG pathway nre00362
Organism: Novosphingobium resinovorum (Prokaryotes > Bacteria > Alphaproteobacteria > Novosphingobium)
The steps and any description are KEGG's general ones. This genome's genes are matched to them by orthology.
Class: Metabolism > Xenobiotics biodegradation and metabolism

Catechol ortho-cleavage, catechol => 3-oxoadipate (module M00568, complete in this genome)
Step 1: Catechol => cis,cis-Muconate. Catechol + Oxygen <=> cis,cis-Muconate (R00817, EC 1.13.11.1). Catalysed by catechol 1,2-dioxygenase: catA (BES08_19595).
Step 2: cis,cis-Muconate <=> (S)-5-Oxo-2,5-dihydrofuran-2-acetate (R06989, EC 5.5.1.1). Catalysed by muconate cycloisomerase: catB (BES08_19605).
Step 3: (S)-5-Oxo-2,5-dihydrofuran-2-acetate <=> 2-Oxo-2,3-dihydrofuran-5-acetate (R06990, EC 5.3.3.4). Catalysed by muconolactone D-isomerase: catC (BES08_19600).
Step 4: 2-Oxo-2,3-dihydrofuran-5-acetate => 3-Oxoadipate. 2-Oxo-2,3-dihydrofuran-5-acetate + H2O <=> 3-Oxoadipate (R02991, EC 3.1.1.24). Catalysed by 3-oxoadipate enol-lactonase: catD (BES08_19575), BES08_14150; 3-oxoadipate enol-lactonase / 4-carboxymuconolactone decarboxylase: pcaL (BES08_24935).

Further reactions
  2-Hydroxycyclohexane-1-carbonyl-CoA => 2-Oxocyclohexane-1-carbonyl-CoA. 2-Hydroxycyclohexane-1-carbonyl-CoA + NAD+ <=> 2-Oxocyclohexane-1-carbonyl-CoA + NADH + H+ (R05582, EC 1.1.1.-). Catalysed by 2-hydroxycyclohexanecarboxyl-CoA dehydrogenase: BES08_05450, BES08_18310, BES08_12625, BES08_26585, BES08_01490, BES08_24690, BES08_24865.
  2-Oxocyclohexane-1-carbonyl-CoA => Pimeloyl-CoA. 2-Oxocyclohexane-1-carbonyl-CoA + H2O <=> Pimeloyl-CoA (R05592, EC 3.1.2.-). Catalysed by 2-ketocyclohexanecarboxyl-CoA hydrolase: BES08_18300.
  2-Hydroxymuconate semialdehyde => 2-Hydroxy-2,4-pentadienoate. 2-Hydroxy-2,4-pentadienoate + Formate <=> 2-Hydroxymuconate semialdehyde + H2O (R02604, EC 3.7.1.9). Catalysed by 2-hydroxymuconate-semialdehyde hydrolase: BES08_18550, BES08_20400.
  2-Hydroxy-2,4-pentadienoate => 4-Hydroxy-2-oxopentanoate. 2-Hydroxy-2,4-pentadienoate + H2O <=> 4-Hydroxy-2-oxopentanoate (R02601, EC 4.2.1.80). Catalysed by 2-keto-4-pentenoate hydratase: BES08_21165, BES08_18615, BES08_15200.
  4-Hydroxy-2-oxopentanoate => Acetaldehyde + Pyruvate. Acetaldehyde + Pyruvate <=> 4-Hydroxy-2-oxopentanoate (R00750, EC 4.1.3.39). Catalysed by 4-hydroxy 2-oxovalerate aldolase: BES08_18605.
  Acetaldehyde <=> Acetyl-CoA. Acetaldehyde + CoA + NAD+ <=> Acetyl-CoA + NADH + H+ (R00228, EC 1.2.1.10). Catalysed by acetaldehyde dehydrogenase: BES08_18610.
  2-Maleylacetate => 3-Oxoadipate. 3-Oxoadipate + NAD+ <=> 2-Maleylacetate + NADH + H+ (R02988, EC 1.3.1.32). Catalysed by maleylacetate reductase: scaC (BES08_30505), BES08_30731.
  3-Oxoadipate => 3-Oxoadipyl-CoA. Succinyl-CoA + 3-Oxoadipate <=> Succinate + 3-Oxoadipyl-CoA (R02990, EC 2.8.3.6). Catalysed by 3-oxoadipate CoA-transferase, alpha subunit: BES08_24520; 3-oxoadipate CoA-transferase, beta subunit: BES08_24515.
  3-Oxoadipyl-CoA => Succinyl-CoA + Acetyl-CoA. Succinyl-CoA + Acetyl-CoA <=> CoA + 3-Oxoadipyl-CoA (R00829, EC 2.3.1.16, 2.3.1.174). Catalysed by acetyl-CoA acyltransferase: BES08_00545, BES08_31070; 3-oxoadipyl-CoA thiolase: BES08_24510.
  2-Maleylacetate => 3-Oxoadipate. 3-Oxoadipate + NADP+ <=> 2-Maleylacetate + NADPH + H+ (R02989, EC 1.3.1.32). Catalysed by maleylacetate reductase: scaC, BES08_30731.
  3,4-Dihydroxybenzoate => 3-Carboxy-cis,cis-muconate. 3,4-Dihydroxybenzoate + Oxygen <=> 3-Carboxy-cis,cis-muconate (R01631, EC 1.13.11.3). Catalysed by protocatechuate 3,4-dioxygenase, alpha subunit: scaF (BES08_30520), pcaG (BES08_24945); protocatechuate 3,4-dioxygenase, beta subunit: scaE (BES08_30515), pcaH (BES08_24950).
  3-Carboxy-cis,cis-muconate => 2-Carboxy-2,5-dihydro-5-oxofuran-2-acetate. 2-Carboxy-2,5-dihydro-5-oxofuran-2-acetate <=> 3-Carboxy-cis,cis-muconate (R03307, EC 5.5.1.2). Catalysed by 3-carboxy-cis,cis-muconate cycloisomerase: pcaB (BES08_24940), scaA (BES08_30495).
  2-Carboxy-2,5-dihydro-5-oxofuran-2-acetate <=> 2-Oxo-2,3-dihydrofuran-5-acetate. 2-Carboxy-2,5-dihydro-5-oxofuran-2-acetate <=> 2-Oxo-2,3-dihydrofuran-5-acetate + CO2 (R03470, EC 4.1.1.44). Catalysed by 4-carboxymuconolactone decarboxylase: BES08_26840, BES08_00395, BES08_20865; 3-oxoadipate enol-lactonase / 4-carboxymuconolactone decarboxylase: pcaL.
  Parapyruvate => Pyruvate. Parapyruvate <=> 2 Pyruvate (R00008, EC 4.1.3.17). Catalysed by 4-hydroxy-4-methyl-2-oxoglutarate aldolase: BES08_20515, BES08_28960.
  4-Hydroxybenzoate <=> 3,4-Dihydroxybenzoate. 4-Hydroxybenzoate + Oxygen + NADPH + H+ <=> 3,4-Dihydroxybenzoate + NADP+ + H2O (R01298, EC 1.14.13.2). Catalysed by p-hydroxybenzoate 3-monooxygenase: pobA (BES08_24955).
  4-Hydroxybenzoyl-CoA => 4-Hydroxybenzoate. 4-Hydroxybenzoyl-CoA + H2O <=> 4-Hydroxybenzoate + CoA (R01301, EC 3.1.2.23). Catalysed by 4-hydroxybenzoyl-CoA thioesterase: BES08_24460.
  3-Hydroxypimeloyl-CoA => 3-Oxopimeloyl-CoA. 3-Hydroxypimeloyl-CoA + NAD+ <=> 3-Oxopimeloyl-CoA + NADH + H+ (R05305, EC 1.1.1.35). Catalysed by 3-hydroxyacyl-CoA dehydrogenase / enoyl-CoA hydratase / 3-hydroxybutyryl-CoA epimerase: BES08_26655, BES08_18285; 3-hydroxyacyl-CoA dehydrogenase: BES08_31065, BES08_00550, BES08_25115.
  3-Oxopimeloyl-CoA => Glutaryl-CoA. 3-Oxopimeloyl-CoA + CoA <=> Glutaryl-CoA + Acetyl-CoA (R05586, EC 2.3.1.16). Catalysed by acetyl-CoA acyltransferase: BES08_00545, BES08_31070.
  Crotonoyl-CoA => (S)-3-Hydroxybutanoyl-CoA. (S)-3-Hydroxybutanoyl-CoA <=> Crotonoyl-CoA + H2O (R03026, EC 4.2.1.17). Catalysed by enoyl-CoA hydratase: BES08_01520; 3-hydroxyacyl-CoA dehydrogenase / enoyl-CoA hydratase / 3-hydroxybutyryl-CoA epimerase: BES08_26655, BES08_18285.
  (S)-3-Hydroxybutanoyl-CoA => Acetoacetyl-CoA. (S)-3-Hydroxybutanoyl-CoA + NADP+ <=> Acetoacetyl-CoA + NADPH + H+ (R01976, EC 1.1.1.157). Catalysed by 3-hydroxybutyryl-CoA dehydrogenase: BES08_13080.
  Acetoacetyl-CoA => Acetyl-CoA. 2 Acetyl-CoA <=> CoA + Acetoacetyl-CoA (R00238, EC 2.3.1.16, 2.3.1.9). Catalysed by acetyl-CoA C-acetyltransferase: BES08_26650, BES08_27115, BES08_04840, BES08_18335, BES08_23020, BES08_03060, BES08_02155, BES08_25170; acetyl-CoA acyltransferase: BES08_00545, BES08_31070.
  4-Methoxybenzoate => 4-Hydroxybenzoate. 4-Methoxybenzoate + Reduced acceptor + Oxygen <=> 4-Hydroxybenzoate + Formaldehyde + Acceptor + H2O (R01306, EC 1.14.99.15). Catalysed by 4-methoxybenzoate monooxygenase (O-demethylating): BES08_14180.
  2,3-Dihydroxybenzoate => 3-Carboxy-2-hydroxymuconate semialdehyde. 2,3-Dihydroxybenzoate + Oxygen <=> 3-Carboxy-2-hydroxymuconate semialdehyde (R01507, EC 1.13.11.14). Catalysed by 2,3-dihydroxy-p-cumate/2,3-dihydroxybenzoate 3,4-dioxygenase: BES08_18560, BES08_23665.
  3-Carboxy-2-hydroxymuconate semialdehyde => 2-Hydroxymuconate semialdehyde. 2-Hydroxymuconate semialdehyde + CO2 <=> 3-Carboxy-2-hydroxymuconate semialdehyde (R02763, EC 4.1.1.-). Catalysed by HCOMODA/2-hydroxy-3-carboxy-muconic semialdehyde decarboxylase: BES08_18575.
  (1E)-4-Oxobut-1-ene-1,2,4-tricarboxylate => 4-Carboxy-4-hydroxy-2-oxoadipate. 4-Carboxy-4-hydroxy-2-oxoadipate <=> (1E)-4-Oxobut-1-ene-1,2,4-tricarboxylate + H2O (R04478, EC 4.2.1.83). Catalysed by 4-oxalmesaconate hydratase: BES08_28975.
  4-Carboxy-4-hydroxy-2-oxoadipate <=> Oxaloacetate + Pyruvate (R00350, EC 4.1.3.17). Catalysed by 4-hydroxy-4-methyl-2-oxoglutarate aldolase: BES08_20515, BES08_28960.
  (1E)-4-Oxobut-1-ene-1,2,4-tricarboxylate <=> (1E,3E)-4-Hydroxybuta-1,3-diene-1,2,4-tricarboxylate (R07839, EC 5.3.2.8). Catalysed by 4-oxalomesaconate tautomerase: BES08_28955.
  Benzoate => (1R,6S)-1,6-Dihydroxycyclohexa-2,4-diene-1-carboxylate. Benzoate + NADH + H+ + Oxygen <=> (1R,6S)-1,6-Dihydroxycyclohexa-2,4-diene-1-carboxylate + NAD+ (R05621, EC 1.14.12.10). Catalysed by benzoate/toluate 1,2-dioxygenase subunit alpha: BES08_30344, benA (BES08_19590); benzoate/toluate 1,2-dioxygenase subunit beta: benB (BES08_19585).
  (1R,6S)-1,6-Dihydroxycyclohexa-2,4-diene-1-carboxylate => Catechol. (1R,6S)-1,6-Dihydroxycyclohexa-2,4-diene-1-carboxylate + NAD+ <=> Catechol + NADH + CO2 + H+ (R00813, EC 1.3.1.25). Catalysed by dihydroxycyclohexadiene carboxylate dehydrogenase: benD (BES08_19580).
  Benzoate => (1R,6S)-1,6-Dihydroxycyclohexa-2,4-diene-1-carboxylate. Benzoate + NADPH + H+ + Oxygen <=> (1R,6S)-1,6-Dihydroxycyclohexa-2,4-diene-1-carboxylate + NADP+ (R05622, EC 1.14.12.10). Catalysed by benzoate/toluate 1,2-dioxygenase subunit alpha: BES08_30344, benA; benzoate/toluate 1,2-dioxygenase subunit beta: benB.

Modules complete in this genome
  Catechol ortho-cleavage, catechol => 3-oxoadipate (M00568)
